Organism: Solanum tuberosum. PlantSEED functional roles with their genes and reactions; genes were assigned by protein similarity to curated Arabidopsis enzymes.

ATP-citrate (pro-S-)-lyase, subunit 1 (EC 2.3.3.8)
  genes: PGSC0003DMP400031893, PGSC0003DMP400044352, PGSC0003DMP400023850, PGSC0003DMP400050816
  ATP + CoA + Citrate <=> ADP + Phosphate + Acetyl-CoA + Oxaloacetate
ATP-citrate (pro-S-)-lyase, subunit 2 (EC 2.3.3.8)
  genes: PGSC0003DMP400041529, PGSC0003DMP400008318, PGSC0003DMP400047298
  ATP + CoA + Citrate <=> ADP + Phosphate + Acetyl-CoA + Oxaloacetate
Dihydrolipoamide acetyltransferase component of pyruvate dehydrogenase complex (EC 2.3.1.12)
  genes: PGSC0003DMP400032650, PGSC0003DMP400022971, PGSC0003DMP400016265
  NAD + CoA + Pyruvate <=> NADH + CO2 + Acetyl-CoA
Dihydrolipoamide dehydrogenase of pyruvate dehydrogenase complex (EC 1.8.1.4)
  genes: PGSC0003DMP400004984, PGSC0003DMP400047162
  NAD + CoA + Pyruvate <=> NADH + CO2 + Acetyl-CoA
Pyruvate dehydrogenase E1 component alpha subunit (EC 1.2.4.1)
  genes: PGSC0003DMP400039178, PGSC0003DMP400024000, PGSC0003DMP400005262
  NAD + CoA + Pyruvate <=> NADH + CO2 + Acetyl-CoA
Pyruvate dehydrogenase E1 component beta subunit (EC 1.2.4.1)
  genes: PGSC0003DMP400044076, PGSC0003DMP400046770, PGSC0003DMP400054634, PGSC0003DMP400013260
  NAD + CoA + Pyruvate <=> NADH + CO2 + Acetyl-CoA
Acetyl-coenzyme A synthetase (EC 6.2.1.1)
  genes: PGSC0003DMP400007330, PGSC0003DMP400035137
  ATP + CoA + Acetate <=> PPi + AMP + Acetyl-CoA
L-lactate dehydrogenase (EC 1.1.1.27)
  genes: PGSC0003DMP400008505, PGSC0003DMP400022077
  NAD + L-Lactate <=> NADH + Pyruvate + H+
Pyruvate decarboxylase (EC 4.1.1.1)
  genes: PGSC0003DMP400052856, PGSC0003DMP400060555, PGSC0003DMP400011112, PGSC0003DMP400039802
  Pyruvate + H+ => CO2 + Acetaldehyde
Aldehyde dehydrogenase (EC 1.2.1.3)
  genes: PGSC0003DMP400042353, PGSC0003DMP400001061, PGSC0003DMP400007373, PGSC0003DMP400007372, PGSC0003DMP400025542, PGSC0003DMP400039673, PGSC0003DMP400006467, PGSC0003DMP400030691
  H2O + NAD + Acetaldehyde => NADH + Acetate + 2 H+
Alcohol dehydrogenase (EC 1.1.1.1)
  genes: PGSC0003DMP400008919, PGSC0003DMP400040121, PGSC0003DMP400022881, PGSC0003DMP400032136, PGSC0003DMP400044639, PGSC0003DMP400028141, PGSC0003DMP400028145, PGSC0003DMP400027476, PGSC0003DMP400027474, PGSC0003DMP400009489, PGSC0003DMP400036674, PGSC0003DMP400028148, PGSC0003DMP400028139, PGSC0003DMP400053597, PGSC0003DMP400043072
  NAD + Ethanol <=> NADH + H+ + Acetaldehyde
Acetolactate synthase large subunit (EC 2.2.1.6)
  genes: PGSC0003DMP400012553, PGSC0003DMP400056375, PGSC0003DMP400023085
  2 Pyruvate + H+ => CO2 + (S)-2-Acetolactate
  Pyruvate + H+ + 2-Oxobutyrate => CO2 + 2-Aceto-2-hydroxybutanoate
Acetolactate synthase small subunit (EC 2.2.1.6)
  genes: PGSC0003DMP400028368
  2 Pyruvate + H+ => CO2 + (S)-2-Acetolactate
  Pyruvate + H+ + 2-Oxobutyrate => CO2 + 2-Aceto-2-hydroxybutanoate

PlantSEED subsystem: Acetyl-CoA biosynthesis.
Class: Central Carbon
MetaCyc pathways covered: acetyl-CoA biosynthesis III (from citrate); pyruvate fermentation to lactate; pyruvate fermentation to ethanol II